pentachlorophenol degradation in Pylaiella littoralis
Subsystem of phaeogem Pylaiella littoralis, a genome-scale metabolic model of Pylaiella littoralis. It holds 4 reactions and 25 genes.

reaction | equation | compartment | EC | gene rule | PMID
RXN-18405 | H+ + 2,3,5,6-tetrachlorohydroquinone + glutathione -> 2,3,5-trichloro-6-(glutathion-S-yl)-hydroquinone + chloride | cytosol | - | (P_littoralis_Contig583_3_3 and P_littoralis_Contig583_7_1 and P_littoralis_Contig583_5_1) or (P_littoralis_Contig151_45_1) or (P_littoralis_Contig74_53_1) or (P_littoralis_Contig43_127_1) or (P_littoralis_Contig217_74_1) or (P_littoralis_Contig6_229_2) or (P_littoralis_Contig492_34_1) or (P_littoralis_Contig192_22_2) or (P_littoralis_Contig411_59_1) or (P_littoralis_Contig2_151_1) or (P_littoralis_Contig464_44_6) or (P_littoralis_Contig716_1_1) or (P_littoralis_Contig871_26_1) or (P_littoralis_Contig71_156_2) or (P_littoralis_Contig85_55_1) or (P_littoralis_Contig306_47_2) or (P_littoralis_Contig253_33_1) or (P_littoralis_Contig52_6_2) or (P_littoralis_Contig147_42_1) or (P_littoralis_Contig132_78_1) or (P_littoralis_Contig339_48_3) or (P_littoralis_Contig206_23_7) or (P_littoralis_Contig392_36_2) | -
RXN-18406 | 2,3,5-trichloro-6-(glutathion-S-yl)-hydroquinone + glutathione -> 2,3,6-trichlorohydroquinone + glutathione disulfide + H+ | cytosol | - | (P_littoralis_Contig52_6_2) or (P_littoralis_Contig71_156_2) | -
RXN-18407 | 2,3,6-trichlorohydroquinone + glutathione -> 2,6-dichloro-3-(glutathion-S-yl)-hydroquinone + chloride | cytosol | - | (P_littoralis_Contig151_45_1) or (P_littoralis_Contig217_74_1) or (P_littoralis_Contig339_48_3) or (P_littoralis_Contig132_78_1) or (P_littoralis_Contig206_23_7) or (P_littoralis_Contig392_36_2) or (P_littoralis_Contig43_127_1) or (P_littoralis_Contig2_151_1) or (P_littoralis_Contig192_22_2) or (P_littoralis_Contig253_33_1) or (P_littoralis_Contig306_47_2) or (P_littoralis_Contig464_44_6) or (P_littoralis_Contig147_42_1) or (P_littoralis_Contig583_3_3 and P_littoralis_Contig583_7_1 and P_littoralis_Contig583_5_1) or (P_littoralis_Contig74_53_1) or (P_littoralis_Contig6_229_2) or (P_littoralis_Contig492_34_1) or (P_littoralis_Contig411_59_1) or (P_littoralis_Contig716_1_1) or (P_littoralis_Contig871_26_1) or (P_littoralis_Contig71_156_2) or (P_littoralis_Contig85_55_1) or (P_littoralis_Contig52_6_2) | -
RXN-18403 | 2,6-dichloro-3-(glutathion-S-yl)-hydroquinone + glutathione -> H+ + 2,6-dichlorohydroquinone + glutathione disulfide | cytosol | - | (P_littoralis_Contig52_6_2) or (P_littoralis_Contig71_156_2) | -

Genes: P_littoralis_Contig52_6_2, P_littoralis_Contig71_156_2, P_littoralis_Contig583_3_3, P_littoralis_Contig583_7_1, P_littoralis_Contig583_5_1, P_littoralis_Contig151_45_1, P_littoralis_Contig74_53_1, P_littoralis_Contig43_127_1, P_littoralis_Contig217_74_1, P_littoralis_Contig6_229_2, P_littoralis_Contig492_34_1, P_littoralis_Contig192_22_2, P_littoralis_Contig411_59_1, P_littoralis_Contig2_151_1, P_littoralis_Contig464_44_6, P_littoralis_Contig716_1_1, P_littoralis_Contig871_26_1, P_littoralis_Contig85_55_1, P_littoralis_Contig306_47_2, P_littoralis_Contig253_33_1, P_littoralis_Contig147_42_1, P_littoralis_Contig132_78_1, P_littoralis_Contig339_48_3, P_littoralis_Contig206_23_7, P_littoralis_Contig392_36_2